Thiamine metabolism in Citrobacter amalonaticus FDAARGOS 122
Subsystem of AGORA2 Citrobacter amalonaticus FDAARGOS 122, a genome-scale metabolic model of Citrobacter amalonaticus FDAARGOS 122, version 2.01. It holds 9 reactions and 9 genes.

1. 4-amino-5-hydroxymethyl-2-methylpyrimidine synthetase (AHMMPS)
   5-amino-1-(5-phospho-D-ribosyl)imidazole + H2O => 4-Amino-5-hydroxymethyl-2-methylpyrimidine + glycolaldehyde + 0.5 O2 + phosphate  (cytosol)
   Genes: Citrobacter_amalonaticus_FDAARGOS_122__.RAST.CDS.1422

2. hydroxymethylpyrimidine kinase (ATP) (HMPK1), EC 2.7.1.49
   4-Amino-5-hydroxymethyl-2-methylpyrimidine + ATP => 4-Amino-2-methyl-5-phosphomethylpyrimidine + ADP + H+  (cytosol)
   Genes: Citrobacter_amalonaticus_FDAARGOS_122__.RAST.CDS.133

3. phosphomethylpyrimidine kinase (PMPK), EC 2.7.4.7
   4-Amino-2-methyl-5-phosphomethylpyrimidine + ATP => 2-Methyl-4-amino-5-hydroxymethylpyrimidine diphosphate + ADP  (cytosol)
   Genes: Citrobacter_amalonaticus_FDAARGOS_122__.RAST.CDS.133

4. thiamine-phosphate diphosphorylase (TMPPP), EC 2.5.1.3
   2-Methyl-4-amino-5-hydroxymethylpyrimidine diphosphate + 4-Methyl-5-(2-phosphoethyl)-thiazole + H+ => Diphosphate + Thiamin monophosphate  (cytosol)
   Genes: Citrobacter_amalonaticus_FDAARGOS_122__.RAST.CDS.1423

5. thiamine-phosphate kinase (TMPK), EC 2.7.4.16
   ATP + Thiamin monophosphate => ADP + Thiamine diphosphate  (cytosol)
   Genes: Citrobacter_amalonaticus_FDAARGOS_122__.RAST.CDS.2874

6. 4-amino-2-methyl-5-phosphomethylpyrimidine synthetase (AMPMS2)
   5-amino-1-(5-phospho-D-ribosyl)imidazole + H2O + NAD+ => 4-Amino-2-methyl-5-phosphomethylpyrimidine + 2 Formate + 3 H+ + NADH  (cytosol)

7. hydroxyethylthiazole kinase (HETZK), EC 2.7.1.50
   4-Methyl-5-(2-hydroxyethyl)-thiazole + ATP => 4-Methyl-5-(2-phosphoethyl)-thiazole + ADP + H+  (cytosol)
   Genes: Citrobacter_amalonaticus_FDAARGOS_122__.RAST.CDS.134

8. thiazole phosphate synthesis (THZPSN)
   ATP + L-cysteine + 1-deoxy-D-xylulose 5-phosphate + L-tyrosine => 4-Hydroxy-benzyl alcohol + 4-Methyl-5-(2-phosphoethyl)-thiazole + L-alanine + AMP + CO2 + H2O + H+ + Diphosphate  (cytosol)
   Genes: unknown genes and Citrobacter_amalonaticus_FDAARGOS_122__.RAST.CDS.1425 and Citrobacter_amalonaticus_FDAARGOS_122__.RAST.CDS.1426 and Citrobacter_amalonaticus_FDAARGOS_122__.RAST.CDS.1424 and unknown gene

9. thiamine kinase (TMK), EC 2.7.1.89
   ATP + Thiamin => ADP + H+ + Thiamin monophosphate  (cytosol)
   Genes: Citrobacter_amalonaticus_FDAARGOS_122__.RAST.CDS.3630

Genes: Citrobacter_amalonaticus_FDAARGOS_122__.RAST.CDS.1422, Citrobacter_amalonaticus_FDAARGOS_122__.RAST.CDS.134, Citrobacter_amalonaticus_FDAARGOS_122__.RAST.CDS.133, Citrobacter_amalonaticus_FDAARGOS_122__.RAST.CDS.1425, Citrobacter_amalonaticus_FDAARGOS_122__.RAST.CDS.1426, Citrobacter_amalonaticus_FDAARGOS_122__.RAST.CDS.1424, Citrobacter_amalonaticus_FDAARGOS_122__.RAST.CDS.3630, Citrobacter_amalonaticus_FDAARGOS_122__.RAST.CDS.2874, Citrobacter_amalonaticus_FDAARGOS_122__.RAST.CDS.1423